Organism: Rubricella aquisinus. Proteins placed by automatic annotation (unreviewed entries).

Sub-pathway: CO(2) and NH(3) from urea (urease route)
Step 1 of 1: urease (EC 3.5.1.5). Genes: ureC (FHS89_002239, A0A840WQ85), ureA (FHS89_002242, A0A840X300)
  urea + 2 H2O + H(+) = hydrogencarbonate + 2 NH4(+) [RHEA:20557]

Pathway: urea degradation (nitrogen metabolism) in Rubricella aquisinus.
